Organism: Panicum hallii
Source: MapMan bin assignment (PLAZA 5.0)

Genes assigned to this bin (3):
- Pahal.9G341500
- Pahal.9G342200
- Pahal.9G535100

MapMan bin: Protein homeostasis > ubiquitin-proteasome system > 26S proteasome > 19S regulatory particle > non-ATPase components > regulatory component RPN10
Identifier: 19.2.5.2.2.9
Parent bin: Protein homeostasis > ubiquitin-proteasome system > 26S proteasome > 19S regulatory particle > non-ATPase components
